Ribosome 30S subunit in Anaerostipes hadrus BPB5

Genome GCF_001998765.1 (Clostridia); 21 of 21 orthologous groups present.

- RpsA, Ribosomal protein S1 (COG0539): DO83_RS10525 (WP_242950093.1, 232 aa)
- RpsB, Ribosomal protein S2 (COG0052): DO83_RS14155 (WP_009264260.1, 240 aa)
- RpsC, Ribosomal protein S3 (COG0092): DO83_RS09200 (WP_008393399.1, 216 aa)
- RpsD, Ribosomal protein S4 or related protein (COG0522): DO83_RS09305 (WP_008393374.1, 197 aa)
- RpsE, Ribosomal protein S5 (COG0098): DO83_RS09255 (WP_008393385.1, 169 aa)
- RpsF, Ribosomal protein S6 (COG0360): DO83_RS07715 (WP_009203185.1, 95 aa)
- RpsG, Ribosomal protein S7 (COG0049): DO83_RS05455 (WP_022092081.1, 156 aa)
- RpsH, Ribosomal protein S8 (COG0096): DO83_RS09240 (WP_008393388.1, 133 aa)
- RpsI, Ribosomal protein S9 (COG0103): DO83_RS09350 (WP_022091912.1, 130 aa)
- RpsJ, Ribosomal protein S10 (COG0051): DO83_RS09165 (WP_008393407.1, 106 aa)
- RpsK, Ribosomal protein S11 (COG0100): DO83_RS09300 (WP_008393375.1, 130 aa)
- RpsL, Ribosomal protein S12 (COG0048): DO83_RS05460 (WP_015530650.1, 138 aa)
- RpsM, Ribosomal protein S13 (COG0099): DO83_RS09295 (WP_008393376.1, 122 aa)
- RpsN, Ribosomal protein S14 (COG0199): DO83_RS09235 (WP_008393389.1, 61 aa)
- RpsO, Ribosomal protein S15P/S13E (COG0184): DO83_RS11895 (WP_008391536.1, 88 aa)
- RpsP, Ribosomal protein S16 (COG0228): DO83_RS01940 (WP_008392930.1, 81 aa)
- RpsQ, Ribosomal protein S17 (COG0186): DO83_RS09215 (WP_008393395.1, 84 aa)
- RpsR, Ribosomal protein S18 (COG0238): DO83_RS07725 (WP_008392249.1, 84 aa)
- RpsS, Ribosomal protein S19 (COG0185): DO83_RS09190 (WP_008393401.1, 93 aa)
- RpsT, Ribosomal protein S20 (COG0268): DO83_RS00695 (WP_022091686.1, 87 aa)
- RpsU, Ribosomal protein S21 (COG0828): DO83_RS14035 (WP_015530429.1, 58 aa)
